AGORA2 Propionibacterium freudenreichii ERR2221306: Valine, leucine, and isoleucine metabolism
Organism: Propionibacterium freudenreichii ERR2221306
31 reactions and 22 genes.
Reactions are grouped by the subsystem they have in other AGORA2 strains.

1. (R)-2,3-Dihydroxy-3-methylpentanoate:NADP+ oxidoreductase, EC 1.1.1.86
   (R)-2,3-Dihydroxy-3-methylpentanoate + Nicotinamide adenine dinucleotide phosphate <=> (R)-3-Hydroxy-3-methyl-2-oxopentanoate + proton + Nicotinamide adenine dinucleotide phosphate - reduced  (cytoplasm)
   Genes: ERR2221306.contigs.RAST.CDS.249
   MetaNetX MNXR83171

2. (S)-2-Aceto-2-hydroxybutanoate isomerase, EC 1.1.1.86, 5.4.99.3
   (S)-2-Aceto-2-hydroxybutanoate <=> (R)-3-Hydroxy-3-methyl-2-oxopentanoate  (cytoplasm)
   Genes: ERR2221306.contigs.RAST.CDS.249
   MetaNetX MNXR76597

3. 3-hydroxyisobutyryl-CoA hydrolase, EC 3.1.2.4
   (S)-3-Hydroxyisobutyryl-CoA + Water => 3-hydroxy-2-methylpropanoate + Coenzyme A + proton  (cytoplasm)
   Genes: ERR2221306.contigs.RAST.CDS.1526
   MetaNetX MNXR32754

4. 3 hydroxyisobutyrate dehydrogenase, EC 1.1.1.31
   3-hydroxy-2-methylpropanoate + Nicotinamide adenine dinucleotide => 2-methyl-3-oxopropanoate + proton + Nicotinamide adenine dinucleotide - reduced  (cytoplasm)
   Genes: ERR2221306.contigs.RAST.CDS.1784 or ERR2221306.contigs.RAST.CDS.1783 or ERR2221306.contigs.RAST.CDS.1605
   MetaNetX MNXR2960

5. methylmalonate-semialdehyde dehydrogenase, EC 1.2.1.27
   2-methyl-3-oxopropanoate + Coenzyme A + Nicotinamide adenine dinucleotide => Carbon dioxide + Nicotinamide adenine dinucleotide - reduced + Propanoyl-CoA  (cytoplasm)
   Genes: ERR2221306.contigs.RAST.CDS.2053
   MetaNetX MNXR3609

6. 3-methylbutanoyl-CoA:enzyme N6-(dihydrolipoyl)lysine, EC 2.3.1.168
   dihydrolipoamide + Isovaleryl-CoA <=> S-(2-Methylbutanoyl)-dihydrolipoamide + Coenzyme A  (cytoplasm)
   Genes: ERR2221306.contigs.RAST.CDS.1815 or ERR2221306.contigs.RAST.CDS.658
   MetaNetX MNXR80105

7. (S)-2-methylbutanoyl-CoA:enzyme N6-(dihydrolipoyl)lysine S-(2-methylbutanoyl)transferase, EC 2.3.1.168
   2-methylbutanoyl-CoA(4-) + dihydrolipoamide <=> S-(2-Methylbutanoyl)-dihydrolipoamide + Coenzyme A  (cytoplasm)
   Genes: ERR2221306.contigs.RAST.CDS.1815 or ERR2221306.contigs.RAST.CDS.658
   MetaNetX MNXR80058

8. dihydroxy-acid dehydratase (2,3-dihydroxy-3-methylbutanoate), EC 4.2.1.9
   (R)-2,3-Dihydroxy-3-methylbutanoate => 3-methyl-2-oxobutanoate + Water  (cytoplasm)
   Genes: ERR2221306.contigs.RAST.CDS.2064
   MetaNetX MNXR68691

9. 3-methyl-2-oxobutanoate synthase, EC 2.3.3.13, 4.1.3.12
   3-Carboxy-3-hydroxy-4-methylpentanoate + Coenzyme A + proton <=> 3-methyl-2-oxobutanoate + Acetyl-CoA + Water  (cytoplasm)
   Genes: ERR2221306.contigs.RAST.CDS.519
   MetaNetX MNXR3135

10. Valine Transaminase, EC 2.6.1.42, 2.6.1.6
   2-Oxoglutarate + L-valine <=> 3-methyl-2-oxobutanoate + L-glutamate  (cytoplasm)
   Genes: ERR2221306.contigs.RAST.CDS.103
   KEGG R01214; MetaNetX MNXR96230

11. Isoleucine Transaminase, EC 2.6.1.42
   2-Oxoglutarate + L-isoleucine <=> 3-methyl-2-oxopentanoate + L-glutamate  (cytoplasm)
   Genes: ERR2221306.contigs.RAST.CDS.103
   Rhea 24804; KEGG R02199; MetaNetX MNXR96228

12. 2-oxoisovalerate dehydrogenase (acylating; 3-methyl-2-oxopentanoate), EC 1.2.1.25
   3-methyl-2-oxopentanoate + Coenzyme A + Nicotinamide adenine dinucleotide => 2-methylbutanoyl-CoA(4-) + Carbon dioxide + Nicotinamide adenine dinucleotide - reduced  (cytoplasm)
   MetaNetX MNXR79602

13. (S)-2-methylbutanoyl-CoA:oxygen 2,3-oxidoreductase, EC 1.3.8.1
   2 2-methylbutanoyl-CoA(4-) + O2 => 2 2-methylcrotonoyl-CoA(4-) + 2 Water  (cytoplasm)
   Genes: ERR2221306.contigs.RAST.CDS.1047
   MetaNetX MNXR79601

14. Leucine Transaminase, EC 2.6.1.42, 2.6.1.6, 2.6.1.67
   2-Oxoglutarate + L-leucine <=> 4-methyl-2-oxopentanoate + L-glutamate  (cytoplasm)
   Genes: ERR2221306.contigs.RAST.CDS.103
   Rhea 18324; KEGG R01090; MetaNetX MNXR96229

15. Dihydroxy-acid dehydratase (2,3-dihydroxy-3-methylpentanoate), EC 4.2.1.9
   (R)-2,3-Dihydroxy-3-methylpentanoate => 3-methyl-2-oxopentanoate + Water  (cytoplasm)
   Genes: ERR2221306.contigs.RAST.CDS.2064
   MetaNetX MNXR79704

16. 2-methylpropanoyl-coa[c]:enzyme N6-(dihydrolipoyl)lysine, EC 2.3.1.168
   dihydrolipoamide + isobutyryl-CoA(4-) <=> S-(2-Methylpropanoyl)-dihydrolipoamide + Coenzyme A  (cytoplasm)
   Genes: ERR2221306.contigs.RAST.CDS.658 or ERR2221306.contigs.RAST.CDS.1815
   MetaNetX MNXR79575

17. 3-isopropylmalate dehydrogenase (EC 1.1.1.85)
   3-Carboxy-2-hydroxy-4-methylpentanoate + Nicotinamide adenine dinucleotide <=> 3-Carboxy-4-methyl-2-oxopentanoate + proton + Nicotinamide adenine dinucleotide - reduced  (cytoplasm)
   Genes: ERR2221306.contigs.RAST.CDS.104
   MetaNetX MNXR3132

18. 2-Oxo-4-methyl-3-carboxypentanoate decarboxylation, EC 1.1.1.85
   3-Carboxy-4-methyl-2-oxopentanoate + proton => 4-methyl-2-oxopentanoate + Carbon dioxide  (cytoplasm)
   MetaNetX MNXR3962

19. 3-isopropylmalate dehydratase, EC 4.2.1.33
   3-Carboxy-2-hydroxy-4-methylpentanoate <=> 2-Isopropylmaleate + Water  (cytoplasm)
   Genes: ERR2221306.contigs.RAST.CDS.97 or ERR2221306.contigs.RAST.CDS.98 or (ERR2221306.contigs.RAST.CDS.98 and ERR2221306.contigs.RAST.CDS.97)
   MetaNetX MNXR3134

20. 2-isopropylmalate hydratase, EC 4.2.1.33
   2-Isopropylmaleate + Water <=> 3-Carboxy-3-hydroxy-4-methylpentanoate  (cytoplasm)
   Genes: ERR2221306.contigs.RAST.CDS.97 or ERR2221306.contigs.RAST.CDS.98 or (ERR2221306.contigs.RAST.CDS.97 and ERR2221306.contigs.RAST.CDS.98)
   MetaNetX MNXR3133

21. ketol-acid reductoisomerase (2,3-dihydroxy-3-methylbutanoate), EC 1.1.1.86
   (R)-2,3-Dihydroxy-3-methylbutanoate + Nicotinamide adenine dinucleotide phosphate <=> (S)-2-Acetolactate + proton + Nicotinamide adenine dinucleotide phosphate - reduced  (cytoplasm)
   Genes: ERR2221306.contigs.RAST.CDS.249
   MetaNetX MNXR69294

22. 2-Acetolactate pyruvate-lyase (carboxylating), EC 2.2.1.6
   (S)-2-Acetolactate + Thiamine diphosphate <=> Hydroxy ethyl Thiamin diphosphate + Pyruvate  (cytoplasm)
   Genes: ERR2221306.contigs.RAST.CDS.247 and ERR2221306.contigs.RAST.CDS.248
   MetaNetX MNXR70454

23. (S)-2-Aceto-2-hydroxybutanoate pyruvate-lyase (carboxylating), EC 2.2.1.6
   2-Oxobutanoate + Hydroxy ethyl Thiamin diphosphate <=> (S)-2-Aceto-2-hydroxybutanoate + Thiamine diphosphate  (cytoplasm)
   Genes: ERR2221306.contigs.RAST.CDS.248 and ERR2221306.contigs.RAST.CDS.247
   MetaNetX MNXR79679

24. pyruvatethiamin diphosphate acetaldehydetransferase, EC 2.2.1.6
   proton + Pyruvate + Thiamine diphosphate => Carbon dioxide + Hydroxy ethyl Thiamin diphosphate  (cytoplasm)
   Genes: (ERR2221306.contigs.RAST.CDS.247 and ERR2221306.contigs.RAST.CDS.248) or ERR2221306.contigs.RAST.CDS.451 or (ERR2221306.contigs.RAST.CDS.657 and ERR2221306.contigs.RAST.CDS.656)
   MetaNetX MNXR73600

25. Lipoamide synthase, EC 1.2.4.1
   S-Acetyldihydrolipoamide + Thiamine diphosphate => Hydroxy ethyl Thiamin diphosphate + lipoamide  (cytoplasm)
   Genes: ERR2221306.contigs.RAST.CDS.451 or (ERR2221306.contigs.RAST.CDS.657 and ERR2221306.contigs.RAST.CDS.656)
   MetaNetX MNXR79609

26. (S)-2-Acetolactate isomerase, EC 5.4.99.3, 1.1.1.86
   (S)-2-Acetolactate <=> 2-Oxo-3-hydroxyisovalerate  (cytoplasm)
   Genes: ERR2221306.contigs.RAST.CDS.249
   MetaNetX MNXR74397

27. ketol-acid reductoisomerase (2,3-dihydroxy-3-methylbutanoate), EC 1.1.1.86
   (R)-2,3-Dihydroxy-3-methylbutanoate + Nicotinamide adenine dinucleotide phosphate <=> 2-Oxo-3-hydroxyisovalerate + proton + Nicotinamide adenine dinucleotide phosphate - reduced  (cytoplasm)
   Genes: ERR2221306.contigs.RAST.CDS.249
   MetaNetX MNXR74267

28. 2-Methylacetyl-CoA thiolase, EC 2.3.1.16
   2-methylacetoacetyl-CoA(4-) + Coenzyme A => Acetyl-CoA + Propanoyl-CoA  (cytoplasm)
   Genes: ERR2221306.contigs.RAST.CDS.1429
   MetaNetX MNXR342

29. Methylmalonyl Coenzyme A Decarboxylase, EC 4.1.1.9
   proton + (S)-methylmalonyl-CoA(5-) => Carbon dioxide + Propanoyl-CoA  (cytoplasm)
   MetaNetX MNXR74464

30. methylmalonate-semialdehyde dehydrogenase (propanol), EC 1.2.1.27
   Coenzyme A + Nicotinamide adenine dinucleotide + Propanal => proton + Nicotinamide adenine dinucleotide - reduced + Propanoyl-CoA  (cytoplasm)
   Genes: ERR2221306.contigs.RAST.CDS.415
   MetaNetX MNXR3606

31. methylmalonate-semialdehyde dehydrogenase (malonic semialdehyde), EC 1.2.1.27
   Coenzyme A + 3-oxopropanoate + Nicotinamide adenine dinucleotide => Acetyl-CoA + Carbon dioxide + Nicotinamide adenine dinucleotide - reduced  (cytoplasm)
   Genes: ERR2221306.contigs.RAST.CDS.2053
   MetaNetX MNXR3607

Genes: ERR2221306.contigs.RAST.CDS.249, ERR2221306.contigs.RAST.CDS.1815, ERR2221306.contigs.RAST.CDS.658, ERR2221306.contigs.RAST.CDS.1526, ERR2221306.contigs.RAST.CDS.519, ERR2221306.contigs.RAST.CDS.248, ERR2221306.contigs.RAST.CDS.247, ERR2221306.contigs.RAST.CDS.451, ERR2221306.contigs.RAST.CDS.657, ERR2221306.contigs.RAST.CDS.656, ERR2221306.contigs.RAST.CDS.1047, ERR2221306.contigs.RAST.CDS.2064, ERR2221306.contigs.RAST.CDS.1784, ERR2221306.contigs.RAST.CDS.1783, ERR2221306.contigs.RAST.CDS.1605, ERR2221306.contigs.RAST.CDS.103, ERR2221306.contigs.RAST.CDS.104, ERR2221306.contigs.RAST.CDS.97, ERR2221306.contigs.RAST.CDS.98, ERR2221306.contigs.RAST.CDS.1429, ERR2221306.contigs.RAST.CDS.2053, ERR2221306.contigs.RAST.CDS.415